Organism: Arabidopsis thaliana
Source: MapMan bin assignment (Mercator4 X4, Ensembl Plants 39)

Genes assigned to this bin (1):
- AT4G27640 (ARM repeat superfamily protein)

MapMan bin: Protein translocation > nucleus > nucleocytoplasmic transport > karyopherin beta transport receptors > IMB4 import karyopherin
Identifier: 23.5.1.2.4
Parent bin: Protein translocation > nucleus > nucleocytoplasmic transport > karyopherin beta transport receptors
